L-arginine biosynthesis in Kordiimonas lacus

Class: Amino-acid biosynthesis. Proteins placed by automatic annotation (unreviewed entries).

Sub-pathway: N(2)-acetyl-L-ornithine from L-glutamate
Step 1 of 4: amino-acid N-acetyltransferase (EC 2.3.1.1); glutamate N-acetyltransferase (EC 2.3.1.35). Genes: argJ (SAMN04488071_0642, A0A1G6UMZ1)
  L-glutamate + acetyl-CoA = N-acetyl-L-glutamate + CoA + H(+) [RHEA:24292]
  N(2)-acetyl-L-ornithine + L-glutamate = N-acetyl-L-glutamate + L-ornithine [RHEA:15349]
Step 2 of 4: acetylglutamate kinase (EC 2.7.2.8). Genes: argB (SAMN04488071_1294, A0A1G6XMS4)
  N-acetyl-L-glutamate + ATP = N-acetyl-L-glutamyl 5-phosphate + ADP [RHEA:14629]
Step 3 of 4: N-acetyl-gamma-glutamyl-phosphate reductase (EC 1.2.1.38). Genes: argC (SAMN04488071_1182, A0A1G6WRS3)
  N-acetyl-L-glutamate 5-semialdehyde + phosphate + NADP(+) = N-acetyl-L-glutamyl 5-phosphate + NADPH + H(+) [RHEA:21588]
Step 4 of 4: acetylornithine transaminase (EC 2.6.1.11). Genes: argD (SAMN04488071_0060, A0A1G6T227)
  N(2)-acetyl-L-ornithine + 2-oxoglutarate = N-acetyl-L-glutamate 5-semialdehyde + L-glutamate [RHEA:18049]

Sub-pathway: carbamoyl phosphate from bicarbonate
Step 1 of 1: carbamoyl-phosphate synthase (glutamine-hydrolyzing) (EC 6.3.5.5). Genes: carA (SAMN04488071_3520, A0A1G7EWT6)
  hydrogencarbonate + L-glutamine + 2 ATP + H2O = carbamoyl phosphate + L-glutamate + 2 ADP + phosphate + 2 H(+) [RHEA:18633]
  L-glutamine + H2O = L-glutamate + NH4(+) [RHEA:15889]
Step 1 of 1: carbamoyl-phosphate synthase (glutamine-hydrolyzing) (EC 6.3.5.5); carbamoyl-phosphate synthase (ammonia) (EC 6.3.4.16). Genes: carB (SAMN04488071_3521, A0A1G7EXQ7)
  hydrogencarbonate + L-glutamine + 2 ATP + H2O = carbamoyl phosphate + L-glutamate + 2 ADP + phosphate + 2 H(+) [RHEA:18633]
  hydrogencarbonate + NH4(+) + 2 ATP = carbamoyl phosphate + 2 ADP + phosphate + 2 H(+) [RHEA:18029]

Sub-pathway: L-arginine from L-ornithine and carbamoyl phosphate
Step 2 of 3: argininosuccinate synthase (EC 6.3.4.5). Genes: argG (SAMN04488071_0448, A0A1G6U2A4)
  L-citrulline + L-aspartate + ATP = 2-(N(omega)-L-arginino)succinate + AMP + diphosphate + H(+) [RHEA:10932]
Step 3 of 3: argininosuccinate lyase (EC 4.3.2.1). Genes: argH (SAMN04488071_1332, A0A1G6XRY4)
  2-(N(omega)-L-arginino)succinate = fumarate + L-arginine [RHEA:24020]
